Tryptophan metabolism - Lacticaseibacillus parahuelsenbergensis
KEGG pathway lpah00380
Organism: Lacticaseibacillus parahuelsenbergensis (Prokaryotes > Bacteria > Bacilli > Lacticaseibacillus)
Genes are placed on KEGG's reference pathway by orthology. The organism may not use every step.
Only part of this genome's gene assignments is listed here.
Class: Metabolism > Amino acid metabolism

## Reactions
  2-Oxoadipate => Glutaryl-CoA. 2-Oxoadipate + CoA + NAD+ <=> Glutaryl-CoA + CO2 + NADH + H+ (R01933, EC 1.2.1.-). Catalysed by dihydrolipoyl dehydrogenase: lpdA (LACPH_001218).
